Carbohydrate-active enzymes of one genome, by CAZy family (locus or protein name [GenBank protein]).
Glycoside Hydrolases (GH) in 23 proteins; GlycosylTransferases (GT) in 23 proteins; Carbohydrate Esterases (CE) in 4 proteins; Carbohydrate-Binding Modules (CBM) in 4 proteins

GH3 (2): Aba810CP_09825 [AXG85043.1]; Aba810CP_17425 [AXG86408.1]
GH23 (6): Aba810CP_04435 [AXG84029.1]; Aba810CP_08250 [AXG84740.1]; Aba810CP_04455 [AXG84032.1]; Aba810CP_02485 [AXG83684.1]; Aba810CP_15770 [AXG86125.1]; Aba810CP_18920 [AXG86679.1]
GH23+CBM50+CBM50+CBM50+CBM50+CBM50+CBM50+CBM50+CBM50 (1): Aba810CP_14530 [AXG85908.1]
GH24 (3): Aba810CP_03875 [AXG83927.1]; Aba810CP_08300 [AXG84750.1]; Aba810CP_15725 [AXG86116.1]
GH25 (1): Aba810CP_18875 [AXG86670.1]
GH103 (2): Aba810CP_19820 [AXG86837.1]; Aba810CP_13580 (MltB) [AXG85730.1]
GH108 (4): Aba810CP_06390 [AXG84394.1]; Aba810CP_11115 [AXG85276.1]; Aba810CP_06030 [AXG84324.1]; Aba810CP_13770 [AXG85766.1]
GHnc (3): Aba810CP_03855 [AXG83923.1]; Aba810CP_04935 [AXG84122.1]; Aba810CP_13585 [AXG85731.1]
GT2 (6): Aba810CP_02905 [AXG83754.1]; Aba810CP_05145 [AXG84158.1]; Aba810CP_04645 [AXG84066.1]; Aba810CP_15140 (PgaC) [AXG86011.1]; Aba810CP_12755 (PgaC) [AXG85578.1]; Aba810CP_13100 [AXG85644.1]
GT4 (6): Aba810CP_02910 [AXG83755.1]; Aba810CP_17415 [AXG86406.1]; Aba810CP_19530 [AXG86787.1]; Aba810CP_17735 [AXG86464.1]; Aba810CP_19505 [AXG86782.1]; Aba810CP_19525 [AXG86786.1]
GT19 (1): Aba810CP_09120 [AXG84906.1]
GT20 (1): Aba810CP_16160 (fragment) [AXG87009.1]
GT25 (2): Aba810CP_02925 [AXG83758.1]; Aba810CP_02920 [AXG83757.1]
GT28 (1): Aba810CP_00740 (MurG) [AXG83371.1]
GT30 (1): Aba810CP_00860 [AXG83395.1]
GT51 (3): Aba810CP_13405 (MrcB) [AXG85699.1]; Aba810CP_14890 (MtgA) [AXG85967.1]; Aba810CP_01605 [AXG86871.1]
GT119 (2): Aba810CP_13575 [AXG85729.1]; Aba810CP_18650 (FtsW) [AXG86628.1]
CE4 (2): Aba810CP_00655 [AXG83354.1]; Aba810CP_12760 (PgaB) [AXG85579.1]
CE4+GH153 (1): Aba810CP_15145 (PgaB) [AXG86012.1]
CE11 (1): Aba810CP_00770 [AXG83377.1]
CBM50 (3): Aba810CP_05435 [AXG84215.1]; Aba810CP_18990 [AXG86688.1]; Aba810CP_16075 [AXG86180.1]

This is Acinetobacter baumannii 810CP.